One subsystem of AGORA2 Klebsiella pneumoniae ERR2221116, a genome-scale metabolic model of Klebsiella pneumoniae ERR2221116, version 2.01: 13 reactions and 12 genes.
Reactions are grouped by the subsystem they have in other AGORA2 strains.

- N6-(1,2-Dicarboxyethyl)-AMP <=> AMP + Fumarate in the cytoplasm. adenylsuccinate lyase (EC 4.3.2.2), encoded by ERR2221116.contigs.RAST.CDS.2418.
- (S)-2-[5-Amino-1-(5-phospho-D-ribosyl)imidazole-4-carboxamido]succinate <=> 5-Amino-1-(5-Phospho-D-ribosyl)imidazole-4-carboxamide + Fumarate in the cytoplasm. adenylosuccinate lyase (EC 4.3.2.2), encoded by ERR2221116.contigs.RAST.CDS.2418.
- 10-Formyltetrahydrofolate + 5-Amino-1-(5-Phospho-D-ribosyl)imidazole-4-carboxamide <=> 5-Formamido-1-(5-phospho-D-ribosyl)imidazole-4-carboxamide + 5,6,7,8-Tetrahydrofolate in the cytoplasm. Phosphoribosylaminoimidazolecarboxamide Formyltransferase (EC 2.1.2.3), encoded by ERR2221116.contigs.RAST.CDS.133 and ERR2221116.contigs.RAST.CDS.133.
- H2O + IMP <=> 5-Formamido-1-(5-phospho-D-ribosyl)imidazole-4-carboxamide in the cytoplasm. IMP Cyclohydrolase (EC 2.1.2.3, 3.5.4.10), encoded by ERR2221116.contigs.RAST.CDS.133 and ERR2221116.contigs.RAST.CDS.133.
- L-glutamine + H2O + 5-Phospho-alpha-D-ribose 1-diphosphate => L-glutamate + Diphosphate + 5-Phospho-beta-D-ribosylamine in the cytoplasm. Glutamine Phosphoribosyldiphosphate Amidotransferase (EC 2.4.2.14), encoded by ERR2221116.contigs.RAST.CDS.4000.
- ATP + Glycine + 5-Phospho-beta-D-ribosylamine => ADP + N1-(5-Phospho-D-ribosyl)glycinamide + H+ + phosphate in the cytoplasm. phosphoribosylglycinamide synthetase (EC 6.3.4.13), encoded by ERR2221116.contigs.RAST.CDS.132.
- 10-Formyltetrahydrofolate + N1-(5-Phospho-D-ribosyl)glycinamide => N2-Formyl-N1-(5-phospho-D-ribosyl)glycinamide + H+ + 5,6,7,8-Tetrahydrofolate in the cytoplasm. phosphoribosylglycinamide formyltransferase, irreversible (EC 2.1.2.2), encoded by ERR2221116.contigs.RAST.CDS.2515.
- ATP + N2-Formyl-N1-(5-phospho-D-ribosyl)glycinamide + L-glutamine + H2O => ADP + 2-(Formamido)-N1-(5-phospho-D-ribosyl)acetamidine + L-glutamate + H+ + phosphate in the cytoplasm. Phosphoribosylformylglycinamidine Synthase (EC 6.3.5.3), encoded by ERR2221116.contigs.RAST.CDS.2461 and ERR2221116.contigs.RAST.CDS.2461 and unknown gene.
- ATP + 2-(Formamido)-N1-(5-phospho-D-ribosyl)acetamidine => ADP + 5-amino-1-(5-phospho-D-ribosyl)imidazole + 2 H+ + phosphate in the cytoplasm. phosphoribosylaminoimidazole synthase (EC 6.3.3.1), encoded by ERR2221116.contigs.RAST.CDS.2516.
- 5-amino-1-(5-phospho-D-ribosyl)imidazole + ATP + Bicarbonate => 5-amino-1-(5-phospho-D-ribosyl)imidazole-4-carboxylate + ADP + H+ + phosphate in the cytoplasm. Phosphoribosylaminoimidazole carboxylase (EC 4.1.1.21), encoded by ERR2221116.contigs.RAST.CDS.2159 and ERR2221116.contigs.RAST.CDS.2158.
- 5-amino-1-(5-phospho-D-ribosyl)imidazole-4-carboxylate + L-aspartate + ATP => (S)-2-[5-Amino-1-(5-phospho-D-ribosyl)imidazole-4-carboxamido]succinate + ADP + H+ + phosphate in the cytoplasm. phosphoribosylaminoimidazolesuccinocarboxamide synthase (EC 6.3.2.6), encoded by ERR2221116.contigs.RAST.CDS.2532.
- ATP + Formate + N1-(5-Phospho-D-ribosyl)glycinamide => ADP + N2-Formyl-N1-(5-phospho-D-ribosyl)glycinamide + H+ + phosphate in the cytoplasm. GAR transformylase-T (EC 2.1.2.-), encoded by ERR2221116.contigs.RAST.CDS.824.
- ATP + Inosine => ADP + H+ + IMP in the cytoplasm. Insosine Kinase (EC 2.7.1.73), encoded by ERR2221116.contigs.RAST.CDS.2139.

Subsystem: Purine synthesis